External stimuli response > pathogen
Hordeum vulgare, MapMan bin assignment (PLAZA 5.0)

Identifier: 26.9
Parent bin: External stimuli response
Child terms with annotated genes: External stimuli response > pathogen > pattern-triggered immunity (PTI) network (25); External stimuli response > pathogen > effector-triggered immunity (ETI) network (14); External stimuli response > pathogen > defense mechanisms (60)

External stimuli response > pathogen > pattern-triggered immunity (PTI) network (25):
Horvu_MOREX_1H01G032300 Horvu_MOREX_1H01G234600 Horvu_MOREX_1H01G332800 Horvu_MOREX_1H01G367100 Horvu_MOREX_2H01G084600 Horvu_MOREX_2H01G133800 Horvu_MOREX_2H01G230400 Horvu_MOREX_2H01G422000 Horvu_MOREX_2H01G478400 Horvu_MOREX_2H01G639000 Horvu_MOREX_2H01G720000 Horvu_MOREX_3H01G235100 Horvu_MOREX_3H01G619400 Horvu_MOREX_3H01G712100 Horvu_MOREX_4H01G328700 Horvu_MOREX_4H01G480300 Horvu_MOREX_4H01G481600 Horvu_MOREX_5H01G512000 Horvu_MOREX_5H01G675400 Horvu_MOREX_6H01G298500 Horvu_MOREX_6H01G581900 Horvu_MOREX_6H01G607100 Horvu_MOREX_7H01G335500 Horvu_MOREX_7H01G392400 Horvu_MOREX_7H01G597300

External stimuli response > pathogen > effector-triggered immunity (ETI) network (14):
Horvu_MOREX_4H01G118000, Horvu_MOREX_2H01G765700, Horvu_MOREX_2H01G765900, Horvu_MOREX_5H01G725400, Horvu_MOREX_5H01G343200, Horvu_MOREX_3H01G536000, Horvu_MOREX_7H01G320400, Horvu_MOREX_2H01G410400, Horvu_MOREX_5H01G113200, Horvu_MOREX_2H01G598200, Horvu_MOREX_1H01G571800, Horvu_MOREX_1H01G572200, Horvu_MOREX_2H01G765800, Horvu_MOREX_4H01G444400

External stimuli response > pathogen > defense mechanisms (60):
Horvu_MOREX_3H01G481300, Horvu_MOREX_4H01G449500, Horvu_MOREX_2H01G105500, Horvu_MOREX_4H01G486900, Horvu_MOREX_5H01G151500, Horvu_MOREX_2H01G159900, Horvu_MOREX_6H01G107100, Horvu_MOREX_5H01G437800, Horvu_MOREX_1H01G029000, Horvu_MOREX_3H01G545300, Horvu_MOREX_3H01G615700, Horvu_MOREX_3H01G268000, Horvu_MOREX_1H01G065100, Horvu_MOREX_1H01G016200, Horvu_MOREX_6H01G287800, Horvu_MOREX_1H01G312100, Horvu_MOREX_5H01G594200, Horvu_MOREX_3H01G481900, Horvu_MOREX_6H01G507400, Horvu_MOREX_4H01G281900, Horvu_MOREX_7H01G210300, Horvu_MOREX_5H01G146000, Horvu_MOREX_4H01G449000, Horvu_MOREX_1H01G047500, Horvu_MOREX_5H01G682700,
Horvu_MOREX_2H01G465100, Horvu_MOREX_1H01G014800, Horvu_MOREX_6H01G321000, Horvu_MOREX_3H01G050600, Horvu_MOREX_7H01G210200, Horvu_MOREX_6H01G211200, Horvu_MOREX_2H01G657600, Horvu_MOREX_4H01G298300, Horvu_MOREX_2H01G047800, Horvu_MOREX_6H01G201400, Horvu_MOREX_5H01G145300, Horvu_MOREX_6H01G455800, Horvu_MOREX_1H01G435400, Horvu_MOREX_1H01G065000, Horvu_MOREX_5H01G427200, Horvu_MOREX_7H01G210400, Horvu_MOREX_4H01G514100, Horvu_MOREX_5H01G594100, Horvu_MOREX_3H01G608700, Horvu_MOREX_5H01G594300, Horvu_MOREX_6H01G201500, Horvu_MOREX_1H01G449500, Horvu_MOREX_5H01G145600, Horvu_MOREX_5H01G437200, Horvu_MOREX_1H01G015800,
Horvu_MOREX_2H01G047700, Horvu_MOREX_4H01G281700, Horvu_MOREX_2H01G493800, Horvu_MOREX_4H01G449300, Horvu_MOREX_2H01G260400, Horvu_MOREX_3H01G562600, Horvu_MOREX_3H01G616100, Horvu_MOREX_7H01G244300, Horvu_MOREX_3H01G120500, Horvu_MOREX_4H01G486800
